Glutathione biosynthesis in Bartonella schoenbuchensis m07a

Class: Sulfur metabolism. Proteins placed by automatic annotation (unreviewed entries).

Sub-pathway: glutathione from L-cysteine and L-glutamate
Step 2 of 2: glutathione synthase (EC 6.3.2.3). Genes: gshB (m07a_01480, N6VFV8)
  gamma-L-glutamyl-L-cysteine + glycine + ATP = glutathione + ADP + phosphate + H(+) [RHEA:13557]
